Organism: Shinella kummerowiae. Proteins placed by automatic annotation (unreviewed entries).

Member: preQ1 synthase (EC 1.7.1.13). Genes: queF (GR138_03770, A0A6N8S5I0)
  7-aminomethyl-7-carbaguanine + 2 NADP(+) = 7-cyano-7-carbaguanine + 2 NADPH + 3 H(+) [RHEA:13409]
Member: tRNA-guanosine(34) preQ1 transglycosylase (EC 2.4.2.29). Genes: tgt (GR138_11720, A0A6N8SB06)
  7-aminomethyl-7-carbaguanine + guanosine(34) in tRNA = 7-aminomethyl-7-carbaguanosine(34) in tRNA + guanine [RHEA:24104]
Member: S-adenosylmethionine:tRNA ribosyltransferase-isomerase (EC 2.4.99.17). Genes: queA (GR138_11715, A0A6N8SGH8)
  7-aminomethyl-7-carbaguanosine(34) in tRNA + S-adenosyl-L-methionine = epoxyqueuosine(34) in tRNA + adenine + L-methionine + 2 H(+) [RHEA:32155]
Member: epoxyqueuosine reductase (EC 1.17.99.6). Genes: queG (GR138_06675, A0A6N8SC37)
  epoxyqueuosine(34) in tRNA + AH2 = queuosine(34) in tRNA + A + H2O [RHEA:32159]

Pathway: tRNA-queuosine biosynthesis (trna modification) in Shinella kummerowiae.
